Organism: Pulveribacter suum. Proteins placed by automatic annotation (unreviewed entries).

Sub-pathway: malonyl-CoA from acetyl-CoA
Step 1 of 1: biotin carboxylase (EC 6.3.4.14). Genes: accC (C7H73_04325, A0A2P1NIV7)
  N(6)-biotinyl-L-lysyl-[protein] + hydrogencarbonate + ATP = N(6)-carboxybiotinyl-L-lysyl-[protein] + ADP + phosphate + H(+) [RHEA:13501]
Step 1 of 1: acetyl-CoA carboxytransferase (EC 2.1.3.15). Genes: accD (C7H73_06015, A0A2P1NJL2), accA (C7H73_10685, A0A2P1NLZ0)
  N(6)-carboxybiotinyl-L-lysyl-[protein] + acetyl-CoA = N(6)-biotinyl-L-lysyl-[protein] + malonyl-CoA [RHEA:54728]

Not placed at a step:
Member: propionyl-CoA carboxylase (EC 6.4.1.3). Genes: accC (C7H73_09465, A0A2P1NLE8)
  propanoyl-CoA + hydrogencarbonate + ATP = (S)-methylmalonyl-CoA + ADP + phosphate + H(+) [RHEA:23720]

Pathway: malonyl-CoA biosynthesis (lipid metabolism) in Pulveribacter suum.
